MapMan bin: RNA processing > RNA surveillance > exosome complex > EXO9 core complex > component RRP45
Species: Musa acuminata
Database: MapMan bin assignment (PLAZA 5.0)
Identifier: 16.4.1.1.5
Parent bin: RNA processing > RNA surveillance > exosome complex > EXO9 core complex

Genes assigned to this bin (2):
- Ma06_g27260
- Ma08_g19040
